Biotin biosynthesis in Colletotrichum shisoi

Class: Cofactor biosynthesis. Proteins placed by automatic annotation (unreviewed entries).

Other members. Genes: Bio2 (CSHISOI_07340, A0A5Q4BMS6), BIO3-BIO1 (CSHISOI_04079, A0A5Q4BXZ8)
